Dorso-ventral axis formation - Pempheris klunzingeri
KEGG pathway pklu04320
Organism: Pempheris klunzingeri (Eukaryotes > Animals > Fishes > other Teleostei)
Genes are placed on KEGG's reference pathway by orthology. The organism may not use every step.
Only part of this genome's gene assignments is listed here.
Class: Organismal Systems > Development and regeneration

[Interactions and regulation (reference wiring, genes placed by orthology)]
egfra/139220929 [EGFR] activates grb2b.
sos2/139198655 [SOS] binds grb2b.
kras/139216179 [KRAS] binds grb2b.
kras/139216179 [KRAS] activates braf.
braf phosphorylates map2k1.
map2k1 phosphorylates mapk1/mapk3.
mapk1/mapk3 phosphorylates ets1.
mapk1/mapk3 inhibits etv7/etv6.

[Genes]
piwil1 (139203656): aubergine [K02156]
piwil2 (139203874): aubergine [K02156]
notch1b (139203433): Notch 1 [K02599]
notch1a (139218524): Notch 1 [K02599]
cpeb1b (139198858): cytoplasmic polyadenylation element-binding protein [K02602]
cpeb2 (139202366): cytoplasmic polyadenylation element-binding protein [K02602]
139206908: cytoplasmic polyadenylation element-binding protein [K02602]
cpeb3 (139210951): cytoplasmic polyadenylation element-binding protein [K02602]
cpeb4b (139212631): cytoplasmic polyadenylation element-binding protein [K02602]
ets1 (139199800): C-ets-1 [K02678]
139198655: son of sevenless [K03099]
sos2 (139211739): son of sevenless [K03099]
etv7 (139209820): ETS translocation variant 6/7 [K03211]
etv6 (139222156): ETS translocation variant 6/7 [K03211]
egfra (139213746): epidermal growth factor receptor [K04361; EC 2.7.10.1]
139220929: epidermal growth factor receptor [K04361; EC 2.7.10.1]
grb2b (139216946): growth factor receptor-bound protein 2 [K04364]
braf (139221552): B-Raf proto-oncogene serine/threonine-protein kinase [K04365; EC 2.7.11.1]
map2k1 (139201351): mitogen-activated protein kinase kinase 1 [K04368; EC 2.7.12.2]
mapk1 (139203381): mitogen-activated protein kinase 1/3 [K04371; EC 2.7.11.24]
mapk3 (139217351): mitogen-activated protein kinase 1/3 [K04371; EC 2.7.11.24]
kras (139200885): GTPase KRas [K07827]
139216179: GTPase KRas [K07827]
notch2 (139202213): Notch 2 [K20994]
139224825: Notch 2 [K20994]
notch3 (139216197): Notch 3 [K20995]
